Organism: Sandarakinorhabdus cyanobacteriorum. Proteins placed by automatic annotation (unreviewed entries).

Sub-pathway: pyridoxine 5'-phosphate from D-erythrose 4-phosphate
Step 4 of 5: 4-hydroxythreonine-4-phosphate dehydrogenase (EC 1.1.1.262). Genes: pdxA (CHU93_10840, A0A255YDB4)
  4-(phosphooxy)-L-threonine + NAD(+) = 3-amino-2-oxopropyl phosphate + CO2 + NADH [RHEA:32275]
Step 5 of 5: pyridoxine 5'-phosphate synthase (EC 2.6.99.2). Genes: pdxJ (CHU93_07135, A0A255YLJ8)
  3-amino-2-oxopropyl phosphate + 1-deoxy-D-xylulose 5-phosphate = pyridoxine 5'-phosphate + phosphate + 2 H2O + H(+) [RHEA:15265]

Pathway: pyridoxine 5'-phosphate biosynthesis (cofactor biosynthesis) in Sandarakinorhabdus cyanobacteriorum.
